Vitamin B6 metabolism - Kwoniella dejecticola
KEGG pathway kdj00750
Organism: Kwoniella dejecticola (Eukaryotes > Fungi > Basidiomycetes > Tremellomycetes)
Genes are placed on KEGG's reference pathway by orthology. The organism may not use every step.
Class: Metabolism > Metabolism of cofactors and vitamins

## Reactions
- 2-Oxo-3-hydroxy-4-phosphobutanoate <=> O-Phospho-4-hydroxy-L-threonine. O-Phospho-4-hydroxy-L-threonine + 2-Oxoglutarate <=> 2-Oxo-3-hydroxy-4-phosphobutanoate + L-Glutamate (R05085, EC 2.6.1.52). Catalysed by phosphoserine aminotransferase: I303_102973 (28966691).
- Pyridoxine phosphate => Pyridoxal phosphate. Pyridoxine phosphate + Oxygen <=> Hydrogen peroxide + Pyridoxal phosphate (R00278, EC 1.4.3.5). Catalysed by pyridoxamine 5'-phosphate oxidase: I303_102135 (28965423), I303_102433 (28966147).
- D-Ribose 5-phosphate + D-Glyceraldehyde 3-phosphate + L-Glutamine => Pyridoxal phosphate. D-Ribose 5-phosphate + D-Glyceraldehyde 3-phosphate + L-Glutamine <=> Pyridoxal phosphate + L-Glutamate + 3 H2O + Orthophosphate (R10089, EC 4.3.3.6). Catalysed by pyridoxal 5'-phosphate synthase pdxS subunit: I303_100696 (28964399); pyridoxal 5'-phosphate synthase pdxT subunit: I303_100784 (28964485).
- O-Phospho-4-hydroxy-L-threonine => 4-Hydroxy-L-threonine. O-Phospho-4-hydroxy-L-threonine + H2O <=> 4-Hydroxy-L-threonine + Orthophosphate (R05086, EC 4.2.3.1). Catalysed by threonine synthase: I303_103943 (28967659).
- Pyridoxine <=> Pyridoxal. Pyridoxine + NADP+ <=> Pyridoxal + NADPH + H+ (R01708, EC 1.1.1.65). Catalysed by pyridoxine 4-dehydrogenase: I303_104544 (28968177), I303_104196 (28968527).
- Pyridoxal => Pyridoxal phosphate. ATP + Pyridoxal <=> ADP + Pyridoxal phosphate (R00174, EC 2.7.1.35). Catalysed by pyridoxine kinase: I303_104715 (28968004).
- Pyridoxal phosphate => Pyridoxal. Pyridoxal phosphate + H2O <=> Pyridoxal + Orthophosphate (R00173, EC 3.1.3.74). Catalysed by pyridoxal phosphate phosphatase PHOSPHO2: I303_107117 (28970218).
- Pyridoxine <=> Pyridoxal. Pyridoxine + Oxygen <=> Pyridoxal + Hydrogen peroxide (R01711, EC 1.4.3.5). Catalysed by pyridoxamine 5'-phosphate oxidase: I303_102135, I303_102433.
- Pyridoxine => Pyridoxine phosphate. ATP + Pyridoxine <=> ADP + Pyridoxine phosphate (R01909, EC 2.7.1.35). Catalysed by pyridoxine kinase: I303_104715.
- Pyridoxine phosphate => Pyridoxine. Pyridoxine + Orthophosphate <=> Pyridoxine phosphate + H2O (R01911, EC 3.1.3.74). Catalysed by pyridoxal phosphate phosphatase PHOSPHO2: I303_107117.
- Pyridoxamine phosphate => Pyridoxal phosphate. Pyridoxamine phosphate + H2O + Oxygen <=> Pyridoxal phosphate + Ammonia + Hydrogen peroxide (R00277, EC 1.4.3.5). Catalysed by pyridoxamine 5'-phosphate oxidase: I303_102135, I303_102433.
- Pyridoxamine <=> Pyridoxal. Pyridoxamine + H2O + Oxygen <=> Pyridoxal + Ammonia + Hydrogen peroxide (R01710, EC 1.4.3.5). Catalysed by pyridoxamine 5'-phosphate oxidase: I303_102135, I303_102433.
- Pyridoxamine => Pyridoxamine phosphate. ATP + Pyridoxamine <=> ADP + Pyridoxamine phosphate (R02493, EC 2.7.1.35). Catalysed by pyridoxine kinase: I303_104715.
- Pyridoxamine phosphate => Pyridoxamine. Pyridoxamine + Orthophosphate <=> Pyridoxamine phosphate + H2O (R02494, EC 3.1.3.74). Catalysed by pyridoxal phosphate phosphatase PHOSPHO2: I303_107117.

## Modules complete in this genome
- Pyridoxal phosphate biosynthesis, R5P + glyceraldehyde-3P + glutamine => pyridoxal-P (M00916)
